Purine metabolism - Geodermatophilus obscurus
KEGG pathway gob00230
Organism: Geodermatophilus obscurus (Prokaryotes > Bacteria > Actinomycetota > Geodermatophilus)
Projected from a reference pathway through KEGG orthologs, so not all of it need apply to this organism.
Class: Metabolism > Nucleotide metabolism

De novo purine biosynthesis, PRPP + glutamine => IMP (module M00048, complete in this genome)
(1) 5-Phospho-alpha-D-ribose 1-diphosphate + L-Glutamine => 5-Phosphoribosylamine. 5-Phosphoribosylamine + Diphosphate + L-Glutamate <=> L-Glutamine + 5-Phospho-alpha-D-ribose 1-diphosphate + H2O (R01072, EC 2.4.2.14). Catalysed by amidophosphoribosyltransferase: Gobs_4758.
(2) 5-Phosphoribosylamine => 5'-Phosphoribosylglycinamide. ATP + 5-Phosphoribosylamine + Glycine <=> ADP + Orthophosphate + 5'-Phosphoribosylglycinamide (R04144, EC 6.3.4.13). Catalysed by phosphoribosylamine---glycine ligase: Gobs_4774.
(3) 5'-Phosphoribosylglycinamide => 5'-Phosphoribosyl-N-formylglycinamide. 10-Formyltetrahydrofolate + 5'-Phosphoribosylglycinamide <=> Tetrahydrofolate + 5'-Phosphoribosyl-N-formylglycinamide (R04325, EC 2.1.2.2). Catalysed by phosphoribosylglycinamide formyltransferase 1: Gobs_4420.
(4) 5'-Phosphoribosyl-N-formylglycinamide => 2-(Formamido)-N1-(5'-phosphoribosyl)acetamidine. ATP + 5'-Phosphoribosyl-N-formylglycinamide + L-Glutamine + H2O <=> ADP + Orthophosphate + 2-(Formamido)-N1-(5'-phosphoribosyl)acetamidine + L-Glutamate (R04463, EC 6.3.5.3). Catalysed by phosphoribosylformylglycinamidine synthase subunit PurS: Gobs_4767; phosphoribosylformylglycinamidine synthase subunit PurQ / glutaminase: Gobs_4766; phosphoribosylformylglycinamidine synthase subunit PurL: Gobs_4765.
(5) 2-(Formamido)-N1-(5'-phosphoribosyl)acetamidine => Aminoimidazole ribotide. ATP + 2-(Formamido)-N1-(5'-phosphoribosyl)acetamidine <=> ADP + Orthophosphate + Aminoimidazole ribotide (R04208, EC 6.3.3.1). Catalysed by phosphoribosylformylglycinamidine cyclo-ligase: Gobs_4757.
(6) Aminoimidazole ribotide => 5-Carboxyamino-1-(5-phospho-D-ribosyl)imidazole. ATP + Aminoimidazole ribotide + HCO3- <=> ADP + Orthophosphate + 5-Carboxyamino-1-(5-phospho-D-ribosyl)imidazole (R07404, EC 6.3.4.18). Catalysed by 5-(carboxyamino)imidazole ribonucleotide synthase: Gobs_4355.
(7) 5-Carboxyamino-1-(5-phospho-D-ribosyl)imidazole <=> 1-(5-Phospho-D-ribosyl)-5-amino-4-imidazolecarboxylate (R07405, EC 5.4.99.18). Catalysed by 5-(carboxyamino)imidazole ribonucleotide mutase: Gobs_4354.
(8) 1-(5-Phospho-D-ribosyl)-5-amino-4-imidazolecarboxylate <=> 1-(5'-Phosphoribosyl)-5-amino-4-(N-succinocarboxamide)-imidazole. ATP + 1-(5-Phospho-D-ribosyl)-5-amino-4-imidazolecarboxylate + L-Aspartate <=> ADP + Orthophosphate + 1-(5'-Phosphoribosyl)-5-amino-4-(N-succinocarboxamide)-imidazole (R04591, EC 6.3.2.6). Catalysed by phosphoribosylaminoimidazole-succinocarboxamide synthase: Gobs_4770.
(9) 1-(5'-Phosphoribosyl)-5-amino-4-(N-succinocarboxamide)-imidazole <=> 1-(5'-Phosphoribosyl)-5-amino-4-imidazolecarboxamide. 1-(5'-Phosphoribosyl)-5-amino-4-(N-succinocarboxamide)-imidazole <=> Fumarate + 1-(5'-Phosphoribosyl)-5-amino-4-imidazolecarboxamide (R04559, EC 4.3.2.2). Catalysed by adenylosuccinate lyase: Gobs_4771.
(10) 1-(5'-Phosphoribosyl)-5-amino-4-imidazolecarboxamide => 1-(5'-Phosphoribosyl)-5-formamido-4-imidazolecarboxamide. 10-Formyltetrahydrofolate + 1-(5'-Phosphoribosyl)-5-amino-4-imidazolecarboxamide <=> Tetrahydrofolate + 1-(5'-Phosphoribosyl)-5-formamido-4-imidazolecarboxamide (R04560, EC 2.1.2.3). Catalysed by phosphoribosylaminoimidazolecarboxamide formyltransferase / IMP cyclohydrolase: Gobs_4419.
(11) 1-(5'-Phosphoribosyl)-5-formamido-4-imidazolecarboxamide <=> IMP. IMP + H2O <=> 1-(5'-Phosphoribosyl)-5-formamido-4-imidazolecarboxamide (R01127, EC 3.5.4.10). Catalysed by phosphoribosylaminoimidazolecarboxamide formyltransferase / IMP cyclohydrolase: Gobs_4419.

Guanine ribonucleotide biosynthesis, IMP => GDP,GTP (module M00050, complete in this genome)
(1) IMP => Xanthosine 5'-phosphate. IMP + NAD+ + H2O <=> Xanthosine 5'-phosphate + NADH + H+ (R01130, EC 1.1.1.205). Catalysed by IMP dehydrogenase: Gobs_4446, Gobs_4447.
(2) Xanthosine 5'-phosphate => GMP. ATP + Xanthosine 5'-phosphate + Ammonia <=> AMP + Diphosphate + GMP (R01230, EC 6.3.5.2). Catalysed by GMP synthase (glutamine-hydrolysing): Gobs_1800, Gobs_3397, Gobs_4445. Alternatively: ATP + Xanthosine 5'-phosphate + L-Glutamine + H2O <=> AMP + Diphosphate + GMP + L-Glutamate (R01231, EC 6.3.5.2). Catalysed by GMP synthase (glutamine-hydrolysing): Gobs_1800, Gobs_3397, Gobs_4445.
(3) GMP <=> GDP. ATP + GMP <=> ADP + GDP (R00332, EC 2.7.4.8). Catalysed by guanylate kinase: Gobs_3127.
(4) GDP <=> GTP. ATP + GDP <=> ADP + GTP (R00330, EC 2.7.4.6). Catalysed by nucleoside-diphosphate kinase: Gobs_1584.

Adenine ribonucleotide biosynthesis, IMP => ADP,ATP (module M00049, complete in this genome)
(1) IMP => N6-(1,2-Dicarboxyethyl)-AMP. GTP + IMP + L-Aspartate <=> GDP + Orthophosphate + N6-(1,2-Dicarboxyethyl)-AMP (R01135, EC 6.3.4.4). Catalysed by adenylosuccinate synthase: Gobs_4777.
(2) N6-(1,2-Dicarboxyethyl)-AMP => AMP. N6-(1,2-Dicarboxyethyl)-AMP <=> Fumarate + AMP (R01083, EC 4.3.2.2). Catalysed by adenylosuccinate lyase: Gobs_4771.
(3) AMP <=> ADP. ATP + AMP <=> 2 ADP (R00127, EC 2.7.4.3). Catalysed by adenylate kinase: Gobs_4486.
(4) ADP <=> ATP. ATP + NDP <=> ADP + Nucleoside triphosphate (R00331, EC 2.7.4.6). Catalysed by nucleoside-diphosphate kinase: Gobs_1584.

Purine degradation, xanthine => urea (module M00546, partly present)
(1) Xanthine => Urate. Reaction R02103 or R02107. No gene is listed for this step.
(2) Urate => 5-Hydroxyisourate. Urate + Oxygen + H2O <=> 5-Hydroxyisourate + Hydrogen peroxide (R02106, EC 1.7.3.3). Catalysed by urate oxidase: Gobs_2838.
(3) 5-Hydroxyisourate => 5-Hydroxy-2-oxo-4-ureido-2,5-dihydro-1H-imidazole-5-carboxylate. 5-Hydroxyisourate + H2O <=> 5-Hydroxy-2-oxo-4-ureido-2,5-dihydro-1H-imidazole-5-carboxylate (R06601, EC 3.5.2.17). Catalysed by 5-hydroxyisourate hydrolase: Gobs_0113.
(4) 5-Hydroxy-2-oxo-4-ureido-2,5-dihydro-1H-imidazole-5-carboxylate => (S)-Allantoin. 5-Hydroxy-2-oxo-4-ureido-2,5-dihydro-1H-imidazole-5-carboxylate <=> (S)-Allantoin + CO2 (R06604, EC 4.1.1.97). Catalysed by 2-oxo-4-hydroxy-4-carboxy-5-ureidoimidazoline decarboxylase: Gobs_0114.
(5) (S)-Allantoin <=> Allantoate. (S)-Allantoin + H2O <=> Allantoate (R02425, EC 3.5.2.5). Catalysed by allantoinase: Gobs_2841.
(6) Allantoate <=> Urea. Allantoate + H2O <=> (S)-Ureidoglycolate + Urea (R02422, EC 3.5.3.4). Catalysed by allantoicase: Gobs_0195, Gobs_2840.

Deoxyribonucleotide biosynthesis, ADP/GDP/CDP/UDP => dATP/dGTP/dCTP/dUTP (module M00053, partly present)
(1) ADP => dADP. dADP + Thioredoxin disulfide + H2O <=> Thioredoxin + ADP (R02017, EC 1.17.4.1). Catalysed by ribonucleoside-diphosphate reductase alpha chain: Gobs_3898.
(2) dADP <=> dATP. ATP + dADP <=> ADP + dATP (R01137, EC 2.7.4.6). Catalysed by nucleoside-diphosphate kinase: Gobs_1584.
(3) New starting compound: GDP => dGDP. dGDP + Thioredoxin disulfide + H2O <=> GDP + Thioredoxin (R02019, EC 1.17.4.1). Catalysed by ribonucleoside-diphosphate reductase alpha chain: Gobs_3898.
(4) dGDP <=> dGTP. ATP + dGDP <=> ADP + dGTP (R01857, EC 2.7.4.6). Catalysed by nucleoside-diphosphate kinase: Gobs_1584.
(5) New starting compound: CDP => dCDP. dCDP + Thioredoxin disulfide + H2O <=> Thioredoxin + CDP (R02024, EC 1.17.4.1). Catalysed by ribonucleoside-diphosphate reductase alpha chain: Gobs_3898.
(6) dCDP => dCTP. ATP + dCDP <=> ADP + dCTP (R02326, EC 2.7.4.6). Catalysed by nucleoside-diphosphate kinase: Gobs_1584.
(7) New starting compound: UDP => dUDP. dUDP + Thioredoxin disulfide + H2O <=> Thioredoxin + UDP (R02018, EC 1.17.4.1). Catalysed by ribonucleoside-diphosphate reductase alpha chain: Gobs_3898.
(8) dUDP => dUTP. ATP + dUDP <=> ADP + dUTP (R02331, EC 2.7.4.6). Catalysed by nucleoside-diphosphate kinase: Gobs_1584.

Adenine ribonucleotide degradation, AMP => Urate (module M00958, partly present)
(1) AMP => IMP. Reaction R00181. No gene is listed for this step.
(2) IMP => Inosine. IMP + H2O <=> Inosine + Orthophosphate (R01126, EC 3.1.3.5). Catalysed by 5'-nucleotidase: Gobs_3391; 5'-nucleotidase: Gobs_4181.
(3) From the substrate of step 1: AMP => Adenosine. AMP + H2O <=> Adenosine + Orthophosphate (R00183, EC 3.1.3.5). Catalysed by 5'-nucleotidase: Gobs_3391; 5'-nucleotidase: Gobs_4181.
(4) Adenosine => Inosine. Adenosine + H2O <=> Inosine + Ammonia (R01560, EC 3.5.4.4). Catalysed by adenosine deaminase: Gobs_4395; purine-nucleoside/S-methyl-5'-thioadenosine phosphorylase / adenosine deaminase: Gobs_3258.
(5) Inosine <=> Hypoxanthine. Inosine + Orthophosphate <=> Hypoxanthine + alpha-D-Ribose 1-phosphate (R01863, EC 2.4.2.1). Catalysed by purine-nucleoside phosphorylase: Gobs_4378; purine-nucleoside/S-methyl-5'-thioadenosine phosphorylase / adenosine deaminase: Gobs_3258.
(6) Hypoxanthine => Xanthine. Reaction R01768 or R01769. No gene is listed for this step.
(7) Xanthine => Urate. Reaction R02103 or R02107. No gene is listed for this step.

Guanine ribonucleotide degradation, GMP => Urate (module M00959, partly present)
(1) GMP => Guanosine. GMP + H2O <=> Guanosine + Orthophosphate (R01227, EC 3.1.3.5). Catalysed by 5'-nucleotidase: Gobs_3391; 5'-nucleotidase: Gobs_4181.
(2) Guanosine <=> Guanine. Guanosine + Orthophosphate <=> Guanine + alpha-D-Ribose 1-phosphate (R02147, EC 2.4.2.1). Catalysed by purine-nucleoside phosphorylase: Gobs_4378; purine-nucleoside/S-methyl-5'-thioadenosine phosphorylase / adenosine deaminase: Gobs_3258.
(3) Guanine => Xanthine. Reaction R01676. No gene is listed for this step.
(4) Xanthine => Urate. Reaction R02103 or R02107. No gene is listed for this step.

Further reactions
  D-Ribose 5-phosphate => 5-Phospho-alpha-D-ribose 1-diphosphate. ATP + D-Ribose 5-phosphate <=> AMP + 5-Phospho-alpha-D-ribose 1-diphosphate (R01049, EC 2.7.6.1). Catalysed by ribose-phosphate pyrophosphokinase: Gobs_0911.
  1-(5'-Phosphoribosyl)-5-amino-4-imidazolecarboxamide <=> 5-Amino-4-imidazolecarboxyamide. 1-(5'-Phosphoribosyl)-5-amino-4-imidazolecarboxamide + Diphosphate <=> 5-Amino-4-imidazolecarboxyamide + 5-Phospho-alpha-D-ribose 1-diphosphate (R04378, EC 2.4.2.7). Catalysed by adenine phosphoribosyltransferase: Gobs_1409, Gobs_3172, Gobs_3217.
  Hypoxanthine => IMP. IMP + Diphosphate <=> Hypoxanthine + 5-Phospho-alpha-D-ribose 1-diphosphate (R01132, EC 2.4.2.8). Catalysed by hypoxanthine phosphoribosyltransferase: Gobs_0615.
  Adenine <=> Deoxyadenosine. Deoxyadenosine + Orthophosphate <=> Adenine + 2-Deoxy-D-ribose 1-phosphate (R02557, EC 2.4.2.1). Catalysed by purine-nucleoside phosphorylase: Gobs_4378.
  dAMP <=> dADP. ATP + dAMP <=> ADP + dADP (R01547, EC 2.7.4.3). Catalysed by adenylate kinase: Gobs_4486.
  dAMP <=> Deoxyadenosine. dAMP + H2O <=> Deoxyadenosine + Orthophosphate (R02088, EC 3.1.3.5). Catalysed by 5'-nucleotidase: Gobs_3391; 5'-nucleotidase: Gobs_4181.
  Deoxyadenosine => Deoxyinosine. Deoxyadenosine + H2O <=> Deoxyinosine + Ammonia (R02556, EC 3.5.4.4). Catalysed by adenosine deaminase: Gobs_4395.
  Deoxyinosine <=> Hypoxanthine. Deoxyinosine + Orthophosphate <=> Hypoxanthine + 2-Deoxy-D-ribose 1-phosphate (R02748, EC 2.4.2.1). Catalysed by purine-nucleoside phosphorylase: Gobs_4378.
  AMP <=> Adenine. AMP + Diphosphate <=> Adenine + 5-Phospho-alpha-D-ribose 1-diphosphate (R00190, EC 2.4.2.7). Catalysed by adenine phosphoribosyltransferase: Gobs_1409, Gobs_3172, Gobs_3217.
  Adenosine <=> AMP. ATP + Adenosine <=> ADP + AMP (R00185, EC 2.7.1.20). Catalysed by adenosine kinase: Gobs_3294.
  Adenosine <=> Adenine. Adenosine + Orthophosphate <=> Adenine + alpha-D-Ribose 1-phosphate (R01561, EC 2.4.2.1). Catalysed by purine-nucleoside phosphorylase: Gobs_4378; purine-nucleoside/S-methyl-5'-thioadenosine phosphorylase / adenosine deaminase: Gobs_3258.
  Xanthine => Xanthosine 5'-phosphate. Xanthosine 5'-phosphate + Diphosphate <=> Xanthine + 5-Phospho-alpha-D-ribose 1-diphosphate (R02142, EC 2.4.2.8). Catalysed by hypoxanthine phosphoribosyltransferase: Gobs_0615.
  Xanthosine 5'-phosphate => Xanthosine. Xanthosine 5'-phosphate + H2O <=> Xanthosine + Orthophosphate (R02719, EC 3.1.3.5). Catalysed by 5'-nucleotidase: Gobs_3391; 5'-nucleotidase: Gobs_4181.
  Xanthosine <=> Xanthine. Xanthosine + Orthophosphate <=> Xanthine + alpha-D-Ribose 1-phosphate (R02297, EC 2.4.2.1). Catalysed by purine-nucleoside phosphorylase: Gobs_4378.
  (S)-Allantoin <=> (R)(-)-Allantoin (R03925, EC 5.1.99.3). Catalysed by allantoin racemase: Gobs_1759.
  Urea => HCO3- + Ammonia. Urea + 2 H2O <=> HCO3- + 2 Ammonia (R13420, EC 3.5.1.5). Catalysed by urease subunit alpha: Gobs_0191; urease subunit beta: Gobs_0190; urease subunit gamma: Gobs_0189.
  Carbamoyl phosphate => HCO3- + Ammonia. ATP + Ammonia + HCO3- <=> ADP + Carbamoyl phosphate + H2O (R00150, EC 2.7.2.2). Catalysed by carbamate kinase: Gobs_0182.
  ADP => P1,P4-Bis(5'-adenosyl)tetraphosphate. ADP + ATP <=> Orthophosphate + P1,P4-Bis(5'-adenosyl)tetraphosphate (R00126, EC 2.7.7.53). Catalysed by ATP adenylyltransferase: Gobs_3187.
  ATP => 3',5'-Cyclic AMP. ATP <=> 3',5'-Cyclic AMP + Diphosphate (R00089, EC 4.6.1.1). Catalysed by adenylate cyclase: Gobs_4130, Gobs_4165.
  GMP => IMP. IMP + Ammonia + NADP+ <=> GMP + NADPH + H+ (R01134, EC 1.7.1.7). Catalysed by GMP reductase: Gobs_0273.
  Guanine => GMP. GMP + Diphosphate <=> Guanine + 5-Phospho-alpha-D-ribose 1-diphosphate (R01229, EC 2.4.2.8). Catalysed by hypoxanthine phosphoribosyltransferase: Gobs_0615.
  dGTP => dGMP. dGTP + H2O <=> dGMP + Diphosphate (R01855, EC 3.6.1.-). Catalysed by XTP/dITP diphosphohydrolase: Gobs_1365.
  dGMP <=> Deoxyguanosine. dGMP + H2O <=> Deoxyguanosine + Orthophosphate (R01968, EC 3.1.3.5). Catalysed by 5'-nucleotidase: Gobs_3391; 5'-nucleotidase: Gobs_4181.
  dGMP <=> dGDP. ATP + dGMP <=> ADP + dGDP (R02090, EC 2.7.4.8). Catalysed by guanylate kinase: Gobs_3127.
  N6-Succino-2-amino-2'-deoxyadenylate => dZMP. N6-Succino-2-amino-2'-deoxyadenylate <=> dZMP + Fumarate (R12851, EC 4.3.2.2). Catalysed by adenylosuccinate lyase: Gobs_4771.
  dZMP => dZDP. dZMP + ATP <=> dZDP + ADP (R12852, EC 2.7.4.8). Catalysed by guanylate kinase: Gobs_3127.
  dZDP => dZTP. dZDP + ATP <=> dZTP + ADP (R12853, EC 2.7.4.6). Catalysed by nucleoside-diphosphate kinase: Gobs_1584.
  Deoxyguanosine <=> Guanine. Deoxyguanosine + Orthophosphate <=> Guanine + 2-Deoxy-D-ribose 1-phosphate (R01969, EC 2.4.2.1). Catalysed by purine-nucleoside phosphorylase: Gobs_4378.
  dGTP => Deoxyguanosine. dGTP + H2O <=> Deoxyguanosine + Triphosphate (R01856, EC 3.1.5.1). Catalysed by dGTPase: Gobs_2669.
  GTP => Guanosine 3'-diphosphate 5'-triphosphate. ATP + GTP <=> AMP + Guanosine 3'-diphosphate 5'-triphosphate (R00429, EC 2.7.6.5). Catalysed by GTP diphosphokinase / guanosine-3',5'-bis(diphosphate) 3'-diphosphatase: Gobs_3171.
  Guanosine 3'-diphosphate 5'-triphosphate <=> Guanosine 3',5'-bis(diphosphate). Guanosine 3'-diphosphate 5'-triphosphate + H2O <=> Guanosine 3',5'-bis(diphosphate) + Orthophosphate (R03409, EC 3.6.1.11, 3.6.1.40). Catalysed by exopolyphosphatase / guanosine-5'-triphosphate,3'-diphosphate pyrophosphatase: Gobs_0923, Gobs_4595.
  Guanosine 3',5'-bis(diphosphate) <=> GDP. Guanosine 3',5'-bis(diphosphate) + H2O <=> GDP + Diphosphate (R00336, EC 3.1.7.2). Catalysed by GTP diphosphokinase / guanosine-3',5'-bis(diphosphate) 3'-diphosphatase: Gobs_3171.
  GTP => 3',5'-Cyclic GMP. GTP <=> 3',5'-Cyclic GMP + Diphosphate (R00434, EC 4.6.1.1). Catalysed by adenylate cyclase: Gobs_4130, Gobs_4165.
  IDP <=> ITP. ATP + IDP <=> ADP + ITP (R00722, EC 2.7.4.6). Catalysed by nucleoside-diphosphate kinase: Gobs_1584.
  ITP => IMP. ITP + H2O <=> IMP + Diphosphate (R00720, EC 3.6.1.66). Catalysed by XTP/dITP diphosphohydrolase: Gobs_1365.
  alpha-D-Ribose 1-phosphate <=> D-Ribose 5-phosphate (R01057, EC 5.4.2.2). Catalysed by phosphoglucomutase: Gobs_5043.
  XTP => Xanthosine 5'-phosphate. XTP + H2O <=> Xanthosine 5'-phosphate + Diphosphate (R02720, EC 3.6.1.66). Catalysed by XTP/dITP diphosphohydrolase: Gobs_1365.
  dIDP <=> dITP. ATP + dIDP <=> ADP + dITP (R03530, EC 2.7.4.6). Catalysed by nucleoside-diphosphate kinase: Gobs_1584.
  dITP => 2'-Deoxyinosine 5'-phosphate. dITP + H2O <=> 2'-Deoxyinosine 5'-phosphate + Diphosphate (R03531, EC 3.6.1.66). Catalysed by XTP/dITP diphosphohydrolase: Gobs_1365.
  Sulfate => Adenylyl sulfate. ATP + Sulfate <=> Diphosphate + Adenylyl sulfate (R00529, EC 2.7.7.4). Catalysed by sulfate adenylyltransferase subunit 1: Gobs_4662; sulfate adenylyltransferase subunit 2: Gobs_4661; sulfate adenylyltransferase: Gobs_1075.
  Adenylyl sulfate => P1,P4-Bis(5'-adenosyl)tetraphosphate. Adenylyl sulfate + ATP <=> Sulfate + P1,P4-Bis(5'-adenosyl)tetraphosphate (R01618, EC 2.7.7.53). Catalysed by ATP adenylyltransferase: Gobs_3187.

Modules complete in this genome
  De novo purine biosynthesis, PRPP + glutamine => IMP (M00048)
  Adenine ribonucleotide biosynthesis, IMP => ADP,ATP (M00049)
  Guanine ribonucleotide biosynthesis, IMP => GDP,GTP (M00050)
  PRPP biosynthesis, ribose-5P => PRPP (M00005)
